# Steroid degradation - Bordetella trematum
KEGG pathway btrm00984
Organism: Bordetella trematum (Prokaryotes > Bacteria > Betaproteobacteria > Bordetella)
Derived from the reference map by orthology, which does not show that the pathway is active here.
Only part of this genome's gene assignments is listed here.
Class: Metabolism > Xenobiotics biodegradation and metabolism

## Reactions
  3-[(3aS,4S,5R,7aS)-5-Hydroxy-7a-methyl-1-oxooctahydro-1H-inden-4-yl]-3-oxopropanoyl-CoA => Acetyl-CoA + (3aS,4S,5R,7aS)-5-Hydroxy-7a-methyl-1-oxooctahydro-1H-indene-4-carboxyl-CoA. 3-[(3aS,4S,5R,7aS)-5-Hydroxy-7a-methyl-1-oxooctahydro-1H-inden-4-yl]-3-oxopropanoyl-CoA + CoA <=> (3aS,4S,5R,7aS)-5-Hydroxy-7a-methyl-1-oxooctahydro-1H-indene-4-carboxyl-CoA + Acetyl-CoA (R13479, EC 2.3.1.16). Catalysed by acetyl-CoA acyltransferase: pcaF_2 (SAMEA390648700041), fadA2 (SAMEA390648701312).
  9-Carboxy-6-methyl-3,7-dioxononanoyl-CoA => Acetyl-CoA + 7-Carboxy-4-methyl-5-oxoheptanoyl-CoA. 9-Carboxy-6-methyl-3,7-dioxononanoyl-CoA + CoA <=> 7-Carboxy-4-methyl-5-oxoheptanoyl-CoA + Acetyl-CoA (R13483, EC 2.3.1.16). Catalysed by acetyl-CoA acyltransferase: pcaF_2, fadA2.
  (2E)-7-Carboxy-4-methyl-5-oxohept-2-enoyl-CoA => 7-Carboxy-3-hydroxy-4-methyl-5-oxoheptanoyl-CoA. (2E)-7-Carboxy-4-methyl-5-oxohept-2-enoyl-CoA + H2O <=> 7-Carboxy-3-hydroxy-4-methyl-5-oxoheptanoyl-CoA (R13485, EC 4.2.1.-). Catalysed by enoyl-CoA hydratase: menB_3 (SAMEA390648703294), menB_4 (SAMEA390648703334).
  (25R)-3-Oxocholest-4-en-26-oyl-CoA <=> (25S)-3-Oxocholest-4-en-26-oyl-CoA (R13462, EC 5.1.99.4). Catalysed by alpha-methylacyl-CoA racemase: frc_25 (SAMEA390648703930).
  3,24-Dioxocholest-4-en-26-oyl-CoA => Propanoyl-CoA + 3-Oxochol-4-en-24-oyl-CoA. 3,24-Dioxocholest-4-en-26-oyl-CoA + CoA <=> 3-Oxochol-4-en-24-oyl-CoA + Propanoyl-CoA (R13467, EC 2.3.1.16). Catalysed by acetyl-CoA acyltransferase: pcaF_2, fadA2.
  3,22-Dioxochol-4-en-24-oyl-CoA => Acetyl-CoA + 3-Oxopregnene-20-carboxyl-CoA. 3,22-Dioxochol-4-en-24-oyl-CoA + CoA <=> 3-Oxopregnene-20-carboxyl-CoA + Acetyl-CoA (R13471, EC 2.3.1.16). Catalysed by acetyl-CoA acyltransferase: pcaF_2, fadA2.
